F775_02727 targets (part 1 of 3)
Aegilops tauschii, PlantRegMap

Method: promoter scan with the factor's binding motif, no further support

Genes with the motif in their promoter (7293):
EPlATAG00000000056, EPlATAG00000000074, EPlATAG00000000077, EPlATAG00000000078, EPlATAG00000000088, EPlATAG00000000095, EPlATAG00000000127, EPlATAG00000000147, EPlATAG00000000235, EPlATAG00000000241, EPlATAG00000000393, EPlATAG00000000394, EPlATAG00000000483, EPlATAG00000000544, EPlATAG00000000667, EPlATAG00000000693, EPlATAG00000000778, EPlATAG00000000787, EPlATAG00000000788, EPlATAG00000000824, EPlATAG00000000862, EPlATAG00000000910, EPlATAG00000000969, EPlATAG00000000974, EPlATAG00000001048,
EPlATAG00000001073, EPlATAG00000001099, EPlATAG00000001131, EPlATAG00000001168, EPlATAG00000001204, EPlATAG00000001270, EPlATAG00000001271, EPlATAG00000001308, EPlATAG00000001323, EPlATAG00000001324, EPlATAG00000001367, EPlATAG00000001418, EPlATAG00000001517, EPlATAG00000001532, EPlATAG00000001722, EPlATAG00000001732, EPlATAG00000001751, EPlATAG00000002050, EPlATAG00000002058, EPlATAG00000002062, EPlATAG00000002103, EPlATAG00000002123, EPlATAG00000002156, EPlATAG00000002190, EPlATAG00000002279,
EPlATAG00000002317, EPlATAG00000002342, EPlATAG00000002502, EPlATAG00000002659, EPlATAG00000002753, EPlATAG00000002786, EPlATAG00000003078, EPlATAG00000003096, F775_00008, F775_00018, F775_00026, F775_00029, F775_00032, F775_00036, F775_00038, F775_00041, F775_00042, F775_00049, F775_00053, F775_00057, F775_00058, F775_00059, F775_00062, F775_00071, F775_00079,
F775_00080, F775_00083, F775_00088, F775_00093, F775_00107, F775_00110, F775_00113, F775_00120, F775_00121, F775_00125, F775_00134, F775_00136, F775_00147, F775_00153, F775_00164, F775_00171, F775_00183, F775_00186, F775_00192, F775_00193, F775_00201, F775_00209, F775_00213, F775_00214, F775_00216,
F775_00218, F775_00229, F775_00231, F775_00239, F775_00243, F775_00250, F775_00258, F775_00263, F775_00264, F775_00266, F775_00267, F775_00270, F775_00274, F775_00276, F775_00277, F775_00279, F775_00283, F775_00285, F775_00294, F775_00314, F775_00319, F775_00323, F775_00324, F775_00326, F775_00339,
F775_00345, F775_00360, F775_00361, F775_00369, F775_00370, F775_00382, F775_00385, F775_00390, F775_00391, F775_00409, F775_00412, F775_00427, F775_00435, F775_00436, F775_00441, F775_00443, F775_00448, F775_00451, F775_00455, F775_00457, F775_00461, F775_00462, F775_00463, F775_00464, F775_00469,
F775_00472, F775_00476, F775_00481, F775_00483, F775_00487, F775_00499, F775_00514, F775_00538, F775_00540, F775_00551, F775_00553, F775_00555, F775_00561, F775_00563, F775_00566, F775_00567, F775_00573, F775_00579, F775_00580, F775_00586, F775_00587, F775_00588, F775_00592, F775_00593, F775_00616,
F775_00617, F775_00618, F775_00619, F775_00620, F775_00623, F775_00640, F775_00645, F775_00649, F775_00651, F775_00653, F775_00654, F775_00657, F775_00674, F775_00681, F775_00683, F775_00689, F775_00693, F775_00697, F775_00709, F775_00726, F775_00727, F775_00737, F775_00741, F775_00746, F775_00751,
F775_00754, F775_00760, F775_00764, F775_00766, F775_00777, F775_00779, F775_00783, F775_00785, F775_00789, F775_00803, F775_00806, F775_00808, F775_00817, F775_00820, F775_00822, F775_00825, F775_00830, F775_00841, F775_00843, F775_00871, F775_00872, F775_00876, F775_00882, F775_00885, F775_00888,
F775_00927, F775_00932, F775_00933, F775_00936, F775_00938, F775_00953, F775_00954, F775_00962, F775_00963, F775_00966, F775_00967, F775_00972, F775_00974, F775_00975, F775_00980, F775_00987, F775_00995, F775_01008, F775_01012, F775_01015, F775_01021, F775_01025, F775_01034, F775_01049, F775_01050,
F775_01051, F775_01062, F775_01068, F775_01070, F775_01080, F775_01095, F775_01116, F775_01117, F775_01118, F775_01131, F775_01137, F775_01138, F775_01139, F775_01140, F775_01147, F775_01149, F775_01150, F775_01152, F775_01153, F775_01164, F775_01167, F775_01180, F775_01182, F775_01185, F775_01188,
F775_01194, F775_01200, F775_01201, F775_01202, F775_01204, F775_01207, F775_01208, F775_01209, F775_01229, F775_01231, F775_01243, F775_01244, F775_01245, F775_01246, F775_01250, F775_01255, F775_01256, F775_01258, F775_01260, F775_01265, F775_01267, F775_01269, F775_01277, F775_01282, F775_01294,
F775_01311, F775_01317, F775_01318, F775_01319, F775_01320, F775_01336, F775_01355, F775_01370, F775_01382, F775_01383, F775_01392, F775_01400, F775_01403, F775_01404, F775_01409, F775_01412, F775_01419, F775_01420, F775_01423, F775_01429, F775_01434, F775_01442, F775_01444, F775_01447, F775_01459,
F775_01465, F775_01476, F775_01477, F775_01479, F775_01486, F775_01499, F775_01506, F775_01510, F775_01511, F775_01512, F775_01514, F775_01515, F775_01516, F775_01520, F775_01521, F775_01522, F775_01525, F775_01526, F775_01528, F775_01536, F775_01538, F775_01550, F775_01560, F775_01564, F775_01568,
F775_01576, F775_01582, F775_01590, F775_01608, F775_01614, F775_01626, F775_01630, F775_01633, F775_01639, F775_01642, F775_01646, F775_01649, F775_01657, F775_01661, F775_01665, F775_01666, F775_01673, F775_01684, F775_01689, F775_01691, F775_01700, F775_01701, F775_01702, F775_01705, F775_01706,
F775_01707, F775_01708, F775_01713, F775_01714, F775_01716, F775_01723, F775_01725, F775_01734, F775_01735, F775_01736, F775_01750, F775_01753, F775_01755, F775_01757, F775_01762, F775_01763, F775_01764, F775_01771, F775_01772, F775_01773, F775_01775, F775_01779, F775_01783, F775_01799, F775_01800,
F775_01806, F775_01812, F775_01813, F775_01818, F775_01821, F775_01826, F775_01833, F775_01837, F775_01840, F775_01844, F775_01849, F775_01851, F775_01862, F775_01863, F775_01864, F775_01879, F775_01881, F775_01882, F775_01884, F775_01888, F775_01892, F775_01906, F775_01910, F775_01918, F775_01926,
F775_01928, F775_01936, F775_01940, F775_01942, F775_01948, F775_01951, F775_01952, F775_01954, F775_01959, F775_01962, F775_01963, F775_01964, F775_01974, F775_01975, F775_01982, F775_01985, F775_01987, F775_01991, F775_01998, F775_02022, F775_02023, F775_02031, F775_02035, F775_02040, F775_02053,
F775_02056, F775_02063, F775_02064, F775_02067, F775_02079, F775_02082, F775_02083, F775_02086, F775_02091, F775_02098, F775_02103, F775_02107, F775_02108, F775_02110, F775_02112, F775_02121, F775_02125, F775_02126, F775_02133, F775_02139, F775_02142, F775_02151, F775_02153, F775_02156, F775_02160,
F775_02162, F775_02164, F775_02165, F775_02167, F775_02172, F775_02174, F775_02184, F775_02194, F775_02195, F775_02196, F775_02200, F775_02204, F775_02205, F775_02216, F775_02219, F775_02223, F775_02224, F775_02229, F775_02241, F775_02245, F775_02246, F775_02248, F775_02250, F775_02256, F775_02260,
F775_02264, F775_02275, F775_02279, F775_02280, F775_02282, F775_02289, F775_02298, F775_02300, F775_02303, F775_02312, F775_02315, F775_02317, F775_02318, F775_02320, F775_02323, F775_02325, F775_02330, F775_02335, F775_02337, F775_02338, F775_02340, F775_02348, F775_02359, F775_02365, F775_02367,
F775_02376, F775_02384, F775_02386, F775_02398, F775_02411, F775_02412, F775_02421, F775_02427, F775_02432, F775_02436, F775_02438, F775_02443, F775_02448, F775_02459, F775_02460, F775_02462, F775_02463, F775_02469, F775_02494, F775_02505, F775_02512, F775_02514, F775_02515, F775_02517, F775_02520,
F775_02523, F775_02524, F775_02525, F775_02528, F775_02529, F775_02536, F775_02542, F775_02548, F775_02552, F775_02569, F775_02573, F775_02574, F775_02579, F775_02599, F775_02603, F775_02611, F775_02619, F775_02621, F775_02622, F775_02628, F775_02637, F775_02643, F775_02646, F775_02653, F775_02659,
F775_02664, F775_02670, F775_02673, F775_02675, F775_02693, F775_02694, F775_02695, F775_02696, F775_02702, F775_02703, F775_02704, F775_02713, F775_02719, F775_02733, F775_02743, F775_02755, F775_02765, F775_02771, F775_02779, F775_02783, F775_02795, F775_02809, F775_02823, F775_02827, F775_02828,
F775_02831, F775_02834, F775_02847, F775_02850, F775_02856, F775_02866, F775_02874, F775_02875, F775_02876, F775_02877, F775_02886, F775_02887, F775_02891, F775_02893, F775_02896, F775_02904, F775_02912, F775_02919, F775_02922, F775_02926, F775_02930, F775_02934, F775_02935, F775_02936, F775_02948,
F775_02951, F775_02964, F775_02967, F775_02969, F775_02972, F775_02977, F775_02978, F775_02982, F775_02985, F775_02986, F775_02989, F775_02992, F775_02998, F775_02999, F775_03020, F775_03035, F775_03037, F775_03056, F775_03057, F775_03063, F775_03068, F775_03069, F775_03072, F775_03080, F775_03089,
F775_03113, F775_03121, F775_03130, F775_03136, F775_03137, F775_03148, F775_03149, F775_03150, F775_03152, F775_03161, F775_03168, F775_03188, F775_03197, F775_03198, F775_03203, F775_03204, F775_03208, F775_03215, F775_03216, F775_03219, F775_03220, F775_03230, F775_03235, F775_03241, F775_03243,
F775_03247, F775_03253, F775_03263, F775_03267, F775_03271, F775_03286, F775_03290, F775_03294, F775_03295, F775_03302, F775_03318, F775_03333, F775_03339, F775_03349, F775_03350, F775_03353, F775_03354, F775_03356, F775_03363, F775_03365, F775_03368, F775_03372, F775_03375, F775_03381, F775_03382,
F775_03385, F775_03386, F775_03389, F775_03394, F775_03408, F775_03411, F775_03425, F775_03426, F775_03434, F775_03436, F775_03439, F775_03440, F775_03466, F775_03470, F775_03480, F775_03482, F775_03491, F775_03492, F775_03493, F775_03503, F775_03513, F775_03519, F775_03528, F775_03531, F775_03557,
F775_03572, F775_03578, F775_03579, F775_03583, F775_03584, F775_03596, F775_03600, F775_03603, F775_03605, F775_03607, F775_03616, F775_03635, F775_03641, F775_03648, F775_03649, F775_03664, F775_03675, F775_03676, F775_03677, F775_03684, F775_03687, F775_03688, F775_03691, F775_03692, F775_03705,
F775_03707, F775_03710, F775_03712, F775_03714, F775_03728, F775_03738, F775_03742, F775_03747, F775_03749, F775_03766, F775_03779, F775_03784, F775_03788, F775_03792, F775_03796, F775_03797, F775_03799, F775_03804, F775_03808, F775_03814, F775_03837, F775_03842, F775_03851, F775_03869, F775_03877,
F775_03881, F775_03890, F775_03891, F775_03897, F775_03901, F775_03923, F775_03924, F775_03925, F775_03931, F775_03937, F775_03940, F775_03945, F775_03956, F775_03960, F775_03961, F775_03976, F775_03977, F775_03984, F775_03988, F775_03990, F775_03995, F775_03998, F775_03999, F775_04004, F775_04010,
F775_04016, F775_04029, F775_04034, F775_04047, F775_04048, F775_04052, F775_04053, F775_04056, F775_04058, F775_04059, F775_04063, F775_04069, F775_04076, F775_04088, F775_04103, F775_04108, F775_04111, F775_04113, F775_04114, F775_04117, F775_04120, F775_04141, F775_04146, F775_04147, F775_04153,
F775_04155, F775_04157, F775_04159, F775_04161, F775_04167, F775_04171, F775_04178, F775_04179, F775_04185, F775_04193, F775_04205, F775_04209, F775_04211, F775_04216, F775_04219, F775_04227, F775_04234, F775_04248, F775_04249, F775_04250, F775_04251, F775_04260, F775_04271, F775_04279, F775_04280,
F775_04281, F775_04295, F775_04297, F775_04319, F775_04322, F775_04323, F775_04327, F775_04334, F775_04337, F775_04340, F775_04349, F775_04360, F775_04362, F775_04374, F775_04375, F775_04384, F775_04394, F775_04398, F775_04400, F775_04401, F775_04403, F775_04410, F775_04418, F775_04419, F775_04427,
F775_04435, F775_04440, F775_04459, F775_04465, F775_04469, F775_04475, F775_04477, F775_04479, F775_04480, F775_04485, F775_04489, F775_04490, F775_04494, F775_04496, F775_04500, F775_04507, F775_04539, F775_04541, F775_04550, F775_04553, F775_04556, F775_04562, F775_04563, F775_04569, F775_04575,
F775_04576, F775_04588, F775_04594, F775_04598, F775_04610, F775_04612, F775_04613, F775_04617, F775_04624, F775_04625, F775_04633, F775_04637, F775_04640, F775_04643, F775_04646, F775_04654, F775_04666, F775_04676, F775_04682, F775_04683, F775_04685, F775_04686, F775_04704, F775_04713, F775_04716,
F775_04723, F775_04730, F775_04736, F775_04739, F775_04744, F775_04750, F775_04761, F775_04770, F775_04775, F775_04776, F775_04779, F775_04780, F775_04787, F775_04791, F775_04793, F775_04803, F775_04804, F775_04805, F775_04809, F775_04811, F775_04828, F775_04837, F775_04839, F775_04841, F775_04846,
F775_04849, F775_04853, F775_04857, F775_04865, F775_04868, F775_04871, F775_04872, F775_04880, F775_04881, F775_04887, F775_04889, F775_04891, F775_04893, F775_04907, F775_04915, F775_04925, F775_04926, F775_04936, F775_04942, F775_04945, F775_04950, F775_04957, F775_04962, F775_04970, F775_04971,
F775_04975, F775_04979, F775_04982, F775_05000, F775_05001, F775_05007, F775_05009, F775_05010, F775_05012, F775_05013, F775_05015, F775_05024, F775_05029, F775_05030, F775_05036, F775_05037, F775_05043, F775_05044, F775_05045, F775_05046, F775_05048, F775_05055, F775_05068, F775_05069, F775_05070,
F775_05071, F775_05072, F775_05080, F775_05083, F775_05084, F775_05087, F775_05088, F775_05093, F775_05095, F775_05098, F775_05102, F775_05104, F775_05105, F775_05106, F775_05119, F775_05121, F775_05130, F775_05131, F775_05136, F775_05141, F775_05155, F775_05161, F775_05163, F775_05177, F775_05180,
F775_05191, F775_05198, F775_05199, F775_05204, F775_05205, F775_05212, F775_05213, F775_05221, F775_05224, F775_05231, F775_05245, F775_05250, F775_05251, F775_05255, F775_05264, F775_05267, F775_05268, F775_05269, F775_05273, F775_05275, F775_05278, F775_05279, F775_05281, F775_05283, F775_05284,
F775_05286, F775_05289, F775_05297, F775_05298, F775_05302, F775_05305, F775_05309, F775_05311, F775_05318, F775_05320, F775_05327, F775_05334, F775_05335, F775_05336, F775_05338, F775_05339, F775_05340, F775_05341, F775_05350, F775_05352, F775_05358, F775_05374, F775_05375, F775_05376, F775_05384,
F775_05388, F775_05389, F775_05391, F775_05392, F775_05402, F775_05404, F775_05416, F775_05426, F775_05432, F775_05433, F775_05442, F775_05448, F775_05452, F775_05454, F775_05455, F775_05456, F775_05459, F775_05464, F775_05465, F775_05467, F775_05470, F775_05483, F775_05484, F775_05490, F775_05492,
F775_05498, F775_05500, F775_05511, F775_05514, F775_05523, F775_05525, F775_05526, F775_05532, F775_05533, F775_05537, F775_05539, F775_05544, F775_05559, F775_05560, F775_05564, F775_05566, F775_05568, F775_05574, F775_05575, F775_05586, F775_05592, F775_05594, F775_05595, F775_05597, F775_05599,
F775_05603, F775_05618, F775_05622, F775_05625, F775_05635, F775_05644, F775_05652, F775_05653, F775_05658, F775_05668, F775_05669, F775_05677, F775_05680, F775_05686, F775_05689, F775_05694, F775_05695, F775_05704, F775_05714, F775_05715, F775_05716, F775_05722, F775_05727, F775_05731, F775_05735,
F775_05738, F775_05739, F775_05742, F775_05747, F775_05750, F775_05753, F775_05759, F775_05764, F775_05774, F775_05791, F775_05792, F775_05797, F775_05805, F775_05819, F775_05840, F775_05846, F775_05847, F775_05848, F775_05856, F775_05859, F775_05861, F775_05863, F775_05867, F775_05874, F775_05881,
F775_05887, F775_05888, F775_05890, F775_05893, F775_05894, F775_05897, F775_05904, F775_05905, F775_05906, F775_05908, F775_05910, F775_05912, F775_05913, F775_05914, F775_05921, F775_05922, F775_05923, F775_05924, F775_05926, F775_05929, F775_05931, F775_05932, F775_05933, F775_05934, F775_05935,
F775_05940, F775_05942, F775_05947, F775_05950, F775_05956, F775_05958, F775_05959, F775_05964, F775_05965, F775_05969, F775_05970, F775_05975, F775_05980, F775_05982, F775_05985, F775_05998, F775_06005, F775_06021, F775_06027, F775_06029, F775_06030, F775_06032, F775_06034, F775_06035, F775_06039,
F775_06045, F775_06049, F775_06052, F775_06063, F775_06066, F775_06090, F775_06094, F775_06096, F775_06097, F775_06100, F775_06102, F775_06104, F775_06121, F775_06129, F775_06131, F775_06135, F775_06138, F775_06140, F775_06150, F775_06153, F775_06159, F775_06164, F775_06194, F775_06195, F775_06197,
F775_06201, F775_06204, F775_06207, F775_06210, F775_06214, F775_06215, F775_06217, F775_06221, F775_06222, F775_06229, F775_06230, F775_06237, F775_06238, F775_06242, F775_06245, F775_06253, F775_06261, F775_06265, F775_06270, F775_06283, F775_06288, F775_06295, F775_06298, F775_06299, F775_06301,
F775_06304, F775_06306, F775_06320, F775_06321, F775_06322, F775_06334, F775_06335, F775_06336, F775_06339, F775_06340, F775_06345, F775_06354, F775_06358, F775_06359, F775_06362, F775_06368, F775_06373, F775_06376, F775_06378, F775_06386, F775_06389, F775_06390, F775_06399, F775_06400, F775_06409,
F775_06412, F775_06413, F775_06414, F775_06424, F775_06427, F775_06428, F775_06431, F775_06432, F775_06435, F775_06437, F775_06440, F775_06443, F775_06459, F775_06463, F775_06464, F775_06486, F775_06489, F775_06490, F775_06494, F775_06497, F775_06498, F775_06502, F775_06504, F775_06511, F775_06514,
F775_06518, F775_06522, F775_06524, F775_06532, F775_06544, F775_06550, F775_06552, F775_06558, F775_06560, F775_06570, F775_06575, F775_06580, F775_06589, F775_06597, F775_06598, F775_06601, F775_06602, F775_06604, F775_06607, F775_06610, F775_06613, F775_06616, F775_06618, F775_06619, F775_06621,
F775_06631, F775_06639, F775_06641, F775_06643, F775_06649, F775_06650, F775_06651, F775_06657, F775_06658, F775_06671, F775_06675, F775_06677, F775_06688, F775_06706, F775_06707, F775_06715, F775_06718, F775_06719, F775_06721, F775_06730, F775_06732, F775_06734, F775_06740, F775_06743, F775_06744,
F775_06745, F775_06749, F775_06755, F775_06760, F775_06768, F775_06775, F775_06780, F775_06784, F775_06785, F775_06786, F775_06806, F775_06808, F775_06810, F775_06812, F775_06819, F775_06828, F775_06832, F775_06833, F775_06837, F775_06841, F775_06846, F775_06847, F775_06853, F775_06854, F775_06856,
F775_06864, F775_06874, F775_06880, F775_06882, F775_06883, F775_06884, F775_06885, F775_06893, F775_06895, F775_06898, F775_06904, F775_06908, F775_06914, F775_06917, F775_06922, F775_06925, F775_06933, F775_06939, F775_06943, F775_06945, F775_06952, F775_06955, F775_06960, F775_06966, F775_06970,
F775_06977, F775_06982, F775_06986, F775_06987, F775_06988, F775_06990, F775_06991, F775_06995, F775_06996, F775_06998, F775_07003, F775_07006, F775_07008, F775_07012, F775_07017, F775_07018, F775_07031, F775_07033, F775_07040, F775_07044, F775_07050, F775_07051, F775_07056, F775_07058, F775_07064,
F775_07066, F775_07071, F775_07073, F775_07074, F775_07078, F775_07084, F775_07088, F775_07097, F775_07100, F775_07105, F775_07108, F775_07116, F775_07122, F775_07124, F775_07126, F775_07132, F775_07142, F775_07155, F775_07156, F775_07175, F775_07176, F775_07177, F775_07189, F775_07192, F775_07198,
F775_07202, F775_07207, F775_07211, F775_07222, F775_07223, F775_07225, F775_07226, F775_07231, F775_07232, F775_07242, F775_07243, F775_07250, F775_07253, F775_07255, F775_07263, F775_07264, F775_07275, F775_07277, F775_07278, F775_07279, F775_07287, F775_07288, F775_07291, F775_07311, F775_07315,
F775_07320, F775_07328, F775_07329, F775_07332, F775_07340, F775_07342, F775_07352, F775_07356, F775_07357, F775_07365, F775_07369, F775_07372, F775_07376, F775_07377, F775_07378, F775_07380, F775_07407, F775_07417, F775_07420, F775_07424, F775_07426, F775_07430, F775_07431, F775_07449, F775_07453,
F775_07454, F775_07455, F775_07463, F775_07482, F775_07484, F775_07489, F775_07494, F775_07496, F775_07499, F775_07502, F775_07508, F775_07509, F775_07510, F775_07512, F775_07521, F775_07530, F775_07535, F775_07541, F775_07550, F775_07561, F775_07566, F775_07567, F775_07568, F775_07571, F775_07573,
F775_07576, F775_07580, F775_07586, F775_07587, F775_07588, F775_07596, F775_07598, F775_07600, F775_07601, F775_07602, F775_07605, F775_07612, F775_07619, F775_07621, F775_07629, F775_07632, F775_07638, F775_07649, F775_07655, F775_07656, F775_07670, F775_07671, F775_07672, F775_07673, F775_07675,
F775_07679, F775_07681, F775_07683, F775_07689, F775_07690, F775_07692, F775_07695, F775_07702, F775_07711, F775_07715, F775_07717, F775_07719, F775_07720, F775_07723, F775_07725, F775_07730, F775_07731, F775_07734, F775_07736, F775_07739, F775_07740, F775_07742, F775_07744, F775_07748, F775_07749,
F775_07762, F775_07767, F775_07778, F775_07781, F775_07785, F775_07793, F775_07799, F775_07802, F775_07807, F775_07815, F775_07835, F775_07836, F775_07841, F775_07845, F775_07850, F775_07851, F775_07852, F775_07854, F775_07855, F775_07858, F775_07870, F775_07875, F775_07877, F775_07878, F775_07880,
F775_07887, F775_07892, F775_07895, F775_07901, F775_07902, F775_07906, F775_07908, F775_07909, F775_07911, F775_07918, F775_07919, F775_07922, F775_07923, F775_07924, F775_07927, F775_07931, F775_07934, F775_07941, F775_07943, F775_07946, F775_07948, F775_07950, F775_07953, F775_07955, F775_07958,
F775_07960, F775_07962, F775_07973, F775_07974, F775_07981, F775_07984, F775_07991, F775_07993, F775_07994, F775_08003, F775_08006, F775_08010, F775_08015, F775_08018, F775_08021, F775_08027, F775_08028, F775_08052, F775_08054, F775_08058, F775_08061, F775_08063, F775_08067, F775_08074, F775_08077,
F775_08083, F775_08084, F775_08089, F775_08090, F775_08092, F775_08095, F775_08106, F775_08118, F775_08125, F775_08136, F775_08141, F775_08142, F775_08144, F775_08145, F775_08148, F775_08156, F775_08159, F775_08162, F775_08183, F775_08185, F775_08189, F775_08205, F775_08206, F775_08208, F775_08210,
F775_08211, F775_08212, F775_08214, F775_08218, F775_08221, F775_08226, F775_08227, F775_08238, F775_08240, F775_08241, F775_08243, F775_08246, F775_08247, F775_08253, F775_08256, F775_08257, F775_08258, F775_08268, F775_08275, F775_08277, F775_08278, F775_08282, F775_08287, F775_08291, F775_08294,
F775_08295, F775_08299, F775_08304, F775_08309, F775_08311, F775_08317, F775_08319, F775_08323, F775_08325, F775_08329, F775_08334, F775_08336, F775_08349, F775_08355, F775_08356, F775_08361, F775_08363, F775_08364, F775_08368, F775_08374, F775_08375, F775_08378, F775_08380, F775_08383, F775_08384,
F775_08385, F775_08386, F775_08391, F775_08397, F775_08404, F775_08406, F775_08409, F775_08414, F775_08424, F775_08425, F775_08426, F775_08432, F775_08436, F775_08440, F775_08442, F775_08446, F775_08451, F775_08457, F775_08459, F775_08460, F775_08465, F775_08467, F775_08468, F775_08469, F775_08471,
F775_08477, F775_08481, F775_08483, F775_08490, F775_08491, F775_08492, F775_08493, F775_08500, F775_08503, F775_08504, F775_08515, F775_08517, F775_08522, F775_08524, F775_08527, F775_08531, F775_08537, F775_08542, F775_08543, F775_08546, F775_08555, F775_08556, F775_08561, F775_08572, F775_08581,
F775_08598, F775_08604, F775_08606, F775_08607, F775_08609, F775_08611, F775_08613, F775_08620, F775_08621, F775_08646, F775_08652, F775_08657, F775_08676, F775_08679, F775_08690, F775_08692, F775_08694, F775_08698, F775_08701, F775_08704, F775_08712, F775_08713, F775_08718, F775_08721, F775_08725,
F775_08727, F775_08731, F775_08733, F775_08740, F775_08741, F775_08742, F775_08743, F775_08749, F775_08752, F775_08762, F775_08769, F775_08771, F775_08774, F775_08778, F775_08779, F775_08783, F775_08789, F775_08790, F775_08791, F775_08795, F775_08797, F775_08799, F775_08802, F775_08805, F775_08814,
F775_08815, F775_08818, F775_08819, F775_08824, F775_08827, F775_08828, F775_08829, F775_08830, F775_08836, F775_08837, F775_08843, F775_08845, F775_08846, F775_08864, F775_08867, F775_08873, F775_08875, F775_08878, F775_08882, F775_08887, F775_08889, F775_08902, F775_08907, F775_08913, F775_08919,
F775_08927, F775_08931, F775_08935, F775_08937, F775_08941, F775_08942, F775_08949, F775_08951, F775_08952, F775_08953, F775_08956, F775_08957, F775_08958, F775_08967, F775_08969, F775_08970, F775_08974, F775_08977, F775_08986, F775_08987, F775_08988, F775_08991, F775_08997, F775_08998, F775_09003,
F775_09004, F775_09007, F775_09008, F775_09015, F775_09018, F775_09025, F775_09028, F775_09029, F775_09031, F775_09041, F775_09042, F775_09047, F775_09051, F775_09052, F775_09053, F775_09059, F775_09062, F775_09063, F775_09066, F775_09067, F775_09071, F775_09072, F775_09073, F775_09075, F775_09082,
F775_09086, F775_09087, F775_09089, F775_09092, F775_09103, F775_09105, F775_09113, F775_09115, F775_09116, F775_09117, F775_09118, F775_09119, F775_09122, F775_09123, F775_09126, F775_09132, F775_09135, F775_09136, F775_09151, F775_09153, F775_09155, F775_09158, F775_09159, F775_09162, F775_09165,
F775_09173, F775_09181, F775_09184, F775_09188, F775_09198, F775_09199, F775_09202, F775_09207, F775_09209, F775_09210, F775_09212, F775_09219, F775_09220, F775_09227, F775_09229, F775_09233, F775_09235, F775_09237, F775_09241, F775_09242, F775_09244, F775_09248, F775_09256, F775_09259, F775_09262,
F775_09263, F775_09265, F775_09272, F775_09276, F775_09282, F775_09283, F775_09284, F775_09291, F775_09306, F775_09308, F775_09312, F775_09313, F775_09320, F775_09323, F775_09325, F775_09329, F775_09330, F775_09331, F775_09333, F775_09355, F775_09359, F775_09362, F775_09364, F775_09371, F775_09373,
F775_09376, F775_09385, F775_09388, F775_09394, F775_09395, F775_09401, F775_09404, F775_09407, F775_09417, F775_09419, F775_09423, F775_09437, F775_09440, F775_09441, F775_09449, F775_09450, F775_09457, F775_09459, F775_09465, F775_09468, F775_09478, F775_09480, F775_09482, F775_09485, F775_09486,
F775_09487, F775_09489, F775_09491, F775_09493, F775_09496, F775_09509, F775_09514, F775_09520, F775_09524, F775_09531, F775_09533, F775_09540, F775_09543, F775_09552, F775_09553, F775_09563, F775_09564, F775_09566, F775_09571, F775_09577, F775_09582, F775_09600, F775_09610, F775_09614, F775_09621,
F775_09623, F775_09630, F775_09631, F775_09635, F775_09640, F775_09651, F775_09655, F775_09657, F775_09663, F775_09666, F775_09672, F775_09675, F775_09679, F775_09681, F775_09682, F775_09699, F775_09701, F775_09710, F775_09724, F775_09729, F775_09734, F775_09740, F775_09742, F775_09746, F775_09751,
F775_09752, F775_09756, F775_09757, F775_09765, F775_09774, F775_09776, F775_09780, F775_09791, F775_09808, F775_09809, F775_09814, F775_09817, F775_09819, F775_09820, F775_09822, F775_09827, F775_09831, F775_09837, F775_09842, F775_09845, F775_09848, F775_09857, F775_09858, F775_09860, F775_09870,
F775_09875, F775_09878, F775_09885, F775_09886, F775_09887, F775_09894, F775_09901, F775_09903, F775_09910, F775_09916, F775_09918, F775_09922, F775_09929, F775_09930, F775_09931, F775_09936, F775_09943, F775_09944, F775_09946, F775_09950, F775_09952, F775_09955, F775_09959, F775_09962, F775_09963,
F775_09968, F775_09972, F775_09977, F775_09979, F775_09987, F775_09988, F775_09990, F775_09992, F775_09993, F775_10001, F775_10009, F775_10010, F775_10015, F775_10017, F775_10023, F775_10025, F775_10031, F775_10033, F775_10038, F775_10040, F775_10049, F775_10050, F775_10054, F775_10057, F775_10060,
F775_10064, F775_10065, F775_10069, F775_10070, F775_10073, F775_10074, F775_10076, F775_10083, F775_10084, F775_10085, F775_10094, F775_10101, F775_10107, F775_10108, F775_10114, F775_10115, F775_10116, F775_10123, F775_10139, F775_10141, F775_10144, F775_10148, F775_10155, F775_10156, F775_10167,
F775_10168, F775_10189, F775_10191, F775_10197, F775_10198, F775_10199, F775_10200, F775_10201, F775_10215, F775_10216, F775_10222, F775_10226, F775_10228, F775_10236, F775_10237, F775_10238, F775_10241, F775_10243, F775_10244, F775_10245, F775_10246, F775_10249, F775_10259, F775_10261, F775_10263,
F775_10268, F775_10273, F775_10281, F775_10285, F775_10286, F775_10298, F775_10302, F775_10310, F775_10316, F775_10324, F775_10330, F775_10333, F775_10339, F775_10342, F775_10346, F775_10350, F775_10357, F775_10361, F775_10363, F775_10366, F775_10371, F775_10372, F775_10385, F775_10387, F775_10392,
F775_10398, F775_10401, F775_10412, F775_10417, F775_10425, F775_10427, F775_10434, F775_10440, F775_10448, F775_10456, F775_10478, F775_10492, F775_10493, F775_10499, F775_10505, F775_10506, F775_10513, F775_10515, F775_10516, F775_10532, F775_10540, F775_10542, F775_10555, F775_10558, F775_10562,
F775_10569, F775_10583, F775_10595, F775_10597, F775_10598, F775_10599, F775_10600, F775_10611, F775_10621, F775_10622, F775_10624, F775_10627, F775_10632, F775_10651, F775_10664, F775_10666, F775_10676, F775_10679, F775_10680, F775_10691, F775_10692, F775_10694, F775_10699, F775_10700, F775_10704,
F775_10710, F775_10712, F775_10713, F775_10717, F775_10720, F775_10736, F775_10740, F775_10742, F775_10743, F775_10749, F775_10752, F775_10758, F775_10760, F775_10763, F775_10778, F775_10792, F775_10795, F775_10799, F775_10802, F775_10806, F775_10808, F775_10810, F775_10814, F775_10816, F775_10824,
F775_10827, F775_10832, F775_10835, F775_10846, F775_10853, F775_10863, F775_10870, F775_10875, F775_10879, F775_10884, F775_10887, F775_10889, F775_10912, F775_10924, F775_10932, F775_10936, F775_10940, F775_10942, F775_10952, F775_10953, F775_10960, F775_10969, F775_10970, F775_10974, F775_10978,
F775_10994, F775_10996, F775_11001, F775_11020, F775_11037, F775_11042, F775_11055, F775_11059, F775_11067, F775_11072, F775_11075, F775_11076, F775_11083, F775_11086, F775_11089, F775_11105, F775_11112, F775_11116, F775_11119, F775_11126, F775_11133, F775_11134, F775_11139, F775_11145, F775_11146,
F775_11160, F775_11165, F775_11179, F775_11184, F775_11188, F775_11190, F775_11193, F775_11200, F775_11204, F775_11205, F775_11207, F775_11208, F775_11222, F775_11229, F775_11231, F775_11232, F775_11235, F775_11237, F775_11239, F775_11253, F775_11258, F775_11261, F775_11264, F775_11272, F775_11278,
F775_11280, F775_11287, F775_11291, F775_11301, F775_11302, F775_11308, F775_11311, F775_11315, F775_11318, F775_11319, F775_11325, F775_11329, F775_11331, F775_11342, F775_11344, F775_11345, F775_11353, F775_11367, F775_11392, F775_11403, F775_11407, F775_11413, F775_11418, F775_11421, F775_11422,
F775_11423, F775_11428, F775_11433, F775_11439, F775_11446, F775_11474, F775_11480, F775_11483, F775_11487, F775_11490, F775_11491, F775_11495, F775_11496, F775_11506, F775_11516, F775_11519, F775_11520, F775_11530, F775_11533, F775_11536, F775_11539, F775_11540, F775_11550, F775_11551, F775_11557
